DTTP biosynthesis in Pistricoccus aurantiacus

Class: Pyrimidine metabolism. Proteins placed by automatic annotation (unreviewed entries).

Member: thymidylate synthase (EC 2.1.1.45). Genes: thyA (FGL86_09125, A0A5B8SWQ2)
  dUMP + (6R)-5,10-methylene-5,6,7,8-tetrahydrofolate = 7,8-dihydrofolate + dTMP [RHEA:12104]
